L-cysteine biosynthesis in Kitasatospora setae KM-6054

Class: Amino-acid biosynthesis. Proteins placed by automatic annotation (unreviewed entries).

Sub-pathway: L-cysteine from L-homocysteine and L-serine
Step 1 of 2: cystathionine beta-synthase (EC 4.2.1.22). Genes: cbs (KSE_47260, E4NG76)
  L-homocysteine + L-serine = L,L-cystathionine + H2O [RHEA:10112]
